# Phosphonate and phosphinate metabolism - Acinetobacter nosocomialis
KEGG pathway ano00440
Organism: Acinetobacter nosocomialis (Prokaryotes > Bacteria > other Gammaproteobacteria > Acinetobacter)
Projected from a reference pathway through KEGG orthologs, so not all of it need apply to this organism.
Class: Metabolism > Metabolism of other amino acids

Reactions:
  Phosphonoacetaldehyde => Acetaldehyde. Phosphonoacetaldehyde + H2O <=> Acetaldehyde + Orthophosphate (R00747, EC 3.11.1.1). Catalysed by phosphonoacetaldehyde hydrolase: RR32_11205.
  2-Aminoethylphosphonate => Phosphonoacetaldehyde. 2-Aminoethylphosphonate + Pyruvate <=> Phosphonoacetaldehyde + L-Alanine (R04152, EC 2.6.1.37). Catalysed by 2-aminoethylphosphonate-pyruvate transaminase: RR32_11210.
  N-Monomethyl-2-aminoethylphosphonate => Phosphonoacetaldehyde. N-Monomethyl-2-aminoethylphosphonate + Oxygen + H2O <=> Phosphonoacetaldehyde + Methylamine + Hydrogen peroxide (R13384, EC 1.5.3.27). Catalysed by 2-(methylaminoethyl)phosphonate oxidase: RR32_11215.
  2-Aminoethylphosphonate => Phosphonoacetaldehyde. 2-Aminoethylphosphonate + Oxygen + H2O <=> Phosphonoacetaldehyde + Ammonia + Hydrogen peroxide (R13389, EC 1.5.3.27). Catalysed by 2-(methylaminoethyl)phosphonate oxidase: RR32_11215.
